Purine biosynthesis in Pulveribacter suum SC2-7

Genome GCF_003013695.1 (Betaproteobacteria); 16 of 20 orthologous groups present.

- PurF, Glutamine phosphoribosylpyrophosphate amidotransferase (COG0034; EC 2.4.2.14): C7H73_RS07490 (WP_106846073.1, 505 aa)
- PurD, Phosphoribosylamine-glycine ligase (COG0151; EC 6.3.4.13): C7H73_RS08570 (WP_106846256.1, 426 aa)
- PurN, Folate-dependent phosphoribosylglycinamide formyltransferase (COG0299; EC 2.1.2.2): C7H73_RS05355 (WP_106845700.1, 194 aa)
- PurU, Formyltetrahydrofolate hydrolase (COG0788; EC 3.5.1.10): C7H73_RS00345 (WP_106844826.1, 282 aa)
- PurL1, Phosphoribosylformylglycinamidine (FGAM) synthase, synthetase domain (COG0046; EC 6.3.5.3): C7H73_RS10515 (WP_106846604.1, 1341 aa)
- PurL2, Phosphoribosylformylglycinamidine (FGAM) synthase, glutamine amidotransferase domain (COG0047; EC 6.3.5.3): C7H73_RS10515 (WP_106846604.1, 1341 aa)
- PurM, Phosphoribosylaminoimidazole (AIR) synthetase (COG0150; EC 6.3.3.1): C7H73_RS06450 (WP_106845902.1, 360 aa)
- PurK, Phosphoribosylaminoimidazole carboxylase (NCAIR synthetase) (COG0026; EC 6.3.4.18): C7H73_RS03055 (WP_106845314.1, 389 aa)
- PurE, Phosphoribosylcarboxyaminoimidazole (NCAIR) mutase (COG0041; EC 5.4.99.18): C7H73_RS03060 (WP_106845315.1, 165 aa)
- PurC, Phosphoribosylaminoimidazole-succinocarboxamide (SAICAR) synthase (COG0152; EC 6.3.2.6): C7H73_RS03075 (WP_106845318.1, 306 aa)
- PurB, Adenylosuccinate lyase (COG0015; EC 4.3.2.2): C7H73_RS02860 (WP_106845284.1, 461 aa)
- PurH, Phosphoribosylaminoimidazolecarboxamide formyltransferase (AICAR transformylase) (COG0138; EC 2.1.2.3): C7H73_RS04510 (WP_106845544.1, 534 aa)
- PurA, Adenylosuccinate synthase (COG0104; EC 6.3.4.4): C7H73_RS06660 (WP_106847564.1, 458 aa)
- GuaB, IMP dehydrogenase/GMP reductase (COG0516; EC 1.1.1.205): C7H73_RS05605 (WP_106845747.1, 325 aa), C7H73_RS11590 (WP_106846784.1, 491 aa)
- GuaA1, GMP synthase, glutamine amidotransferase domain (COG0518; EC 6.3.5.2): C7H73_RS11585 (WP_106846783.1, 538 aa)
- GuaA2, GMP synthase, PP-ATPase domain/subunit (COG0519; EC 6.3.5.2): C7H73_RS11585 (WP_106846783.1, 538 aa)
Not found in this genome: PurT (COG0027), PurS (COG1828), PurP (COG1759), PurO (COG3363)
